A KEGG organism pathway
Organism: Nodularia sphaerocarpa (Prokaryotes > Bacteria > Cyanobacteriota > Nodularia)
Derived from the reference map by orthology, which does not show that the pathway is active here.

[Genes]
- rng (BDGGKGIB_02169): Ribonuclease G [K08300; EC 3.1.26.12]
- eno (BDGGKGIB_03286): Enolase [K01689; EC 4.2.1.11]
- pnp (BDGGKGIB_00735): Polyribonucleotide nucleotidyltransferase [K00962; EC 2.7.7.8]
- rhlE (BDGGKGIB_01231): ATP-dependent RNA helicase RhlE [K11927; EC 5.6.2.7]
- rnr_1 (BDGGKGIB_00587): Ribonuclease R [K12573; EC 3.1.13.1]
- crhR (BDGGKGIB_00686): RNA helicase CrhR [K05592; EC 5.6.2.7]
- recQ_1 (BDGGKGIB_03261): ATP-dependent DNA helicase RecQ [K03654; EC 5.6.2.4]
- recQ_2 (BDGGKGIB_03982): ATP-dependent DNA helicase RecQ [K03654; EC 5.6.2.4]
- rnjA (BDGGKGIB_00457): Ribonuclease J1 [K12574; EC 3.1.-.-]
- dnaK2_1 (BDGGKGIB_00120): Chaperone protein dnaK2 [K04043]
- dnaK2_2 (BDGGKGIB_01131): Chaperone protein dnaK2 [K04043]
- dnaK_2 (BDGGKGIB_01923): Chaperone protein DnaK [K04043]
- dnaK_3 (BDGGKGIB_03229): Chaperone protein DnaK [K04043]
- groL1 (BDGGKGIB_00489): 60 kDa chaperonin 1 [K04077; EC 5.6.1.7]
- groL2 (BDGGKGIB_03441): 60 kDa chaperonin 2 [K04077; EC 5.6.1.7]
- hfq (BDGGKGIB_04475): RNA-binding protein Hfq [K03666]
- ppk (BDGGKGIB_02136): Polyphosphate kinase [K00937; EC 2.7.4.1]

The pathway described above: RNA degradation - Nodularia sphaerocarpa
KEGG pathway nsph03018
Class: Genetic Information Processing > Folding, sorting and degradation
